Organism: Arsukibacterium ikkense. Proteins placed by automatic annotation (unreviewed entries).

Sub-pathway: KDO(2)-lipid A from CMP-3-deoxy-D-manno-octulosonate and lipid IV(A)
Step 3 of 4: Kdo2-lipid IVA acyltransferase (EC 2.3.1.241). Genes: lpxL (WG68_10185, A0A0M2V6W3)
  an alpha-Kdo-(2->4)-alpha-Kdo-(2->6)-lipid IVA + a fatty acyl-[ACP] = an alpha-Kdo-(2->4)-alpha-Kdo-(2->6)-(acyl)-lipid IVA + holo-[ACP] [RHEA:69396]

Not placed at a step:
Other members. Genes: acpP (WG68_16425, A0A0M2V3L1)

Pathway: KDO(2)-lipid A biosynthesis (glycolipid biosynthesis) in Arsukibacterium ikkense.
